L-alanine degradation via dehydrogenase pathway in Corynebacterium camporealensis

Class: Amino-acid degradation. Proteins placed by automatic annotation (unreviewed entries).

Sub-pathway: NH(3) and pyruvate from L-alanine
Step 1 of 1: alanine dehydrogenase (EC 1.4.1.1). Genes: ald (UL81_09015, A0A0F6TBV6)
  L-alanine + NAD(+) + H2O = pyruvate + NH4(+) + NADH + H(+) [RHEA:18405]
